D-Amino acid metabolism - Octadecabacter sp. SW4
KEGG pathway oct00470
Organism: Octadecabacter sp. SW4 (Prokaryotes > Bacteria > Alphaproteobacteria > Octadecabacter)
Genes are placed on KEGG's reference pathway by orthology. The organism may not use every step.
Class: Metabolism > Metabolism of other amino acids

[Reactions]
* D-Arginine => 5-Guanidino-2-oxopentanoate. D-Arginine + Acceptor + H2O <=> 5-Guanidino-2-oxopentanoate + Ammonia + Reduced acceptor (R11018, EC 1.4.99.6). Catalysed by D-arginine dehydrogenase: FTO60_13415.
* D-Ornithine <=> 5-Amino-2-oxopentanoic acid. D-Ornithine + 2-Oxo acid <=> 5-Amino-2-oxopentanoic acid + D-Amino acid (R02459, EC 2.6.1.21). Catalysed by D-alanine transaminase: FTO60_14170.
* D-Arginine <=> 5-Guanidino-2-oxopentanoate. D-Arginine + 2-Oxo acid <=> 5-Guanidino-2-oxopentanoate + D-Amino acid (R02924, EC 2.6.1.21). Catalysed by D-alanine transaminase: FTO60_14170.
* L-Alanine <=> D-Alanine (R00401, EC 5.1.1.1). Catalysed by alanine racemase: alr (FTO60_09700).
* D-Alanine <=> Pyruvate. D-Alanine + 2-Oxoglutarate <=> Pyruvate + D-Glutamate (R01148, EC 2.6.1.21). Catalysed by D-alanine transaminase: FTO60_14170.
* D-Alanine => D-Alanyl-D-alanine. ATP + 2 D-Alanine <=> ADP + Orthophosphate + D-Alanyl-D-alanine (R01150, EC 6.3.2.4). Catalysed by D-alanine-D-alanine ligase: FTO60_05355.
* D-Alanine <=> Pyruvate. D-Amino acid + Pyruvate <=> 2-Oxo acid + D-Alanine (R01344, EC 2.6.1.21). Catalysed by D-alanine transaminase: FTO60_14170.
* D-Glutamine => D-Glutamate. D-Glutamine + H2O <=> D-Glutamate + Ammonia (R01579, EC 3.5.1.2). Catalysed by phosphoribosylformylglycinamidine synthase subunit PurQ / glutaminase: purQ (FTO60_06780).
* D-Glutamate => UDP-N-acetylmuramoyl-L-alanyl-D-glutamate. ATP + UDP-N-acetylmuramoyl-L-alanine + D-Glutamate <=> ADP + Orthophosphate + UDP-N-acetylmuramoyl-L-alanyl-D-glutamate (R02783, EC 6.3.2.9). Catalysed by UDP-N-acetylmuramoylalanine--D-glutamate ligase: FTO60_05265.
* D-Glutamate => N-Acetyl-D-glutamate. D-Glutamate + Acetyl-CoA <=> N-Acetyl-D-glutamate + CoA (R13096, EC 2.3.1.-). Catalysed by D-glutamate N-acetyltransferase: FTO60_14180.
* N-Acetyl-D-glutamate <=> N-Acetyl-L-glutamate (R13097, EC 5.1.1.25). Catalysed by L-Ala-D/L-Glu epimerase / N-acetyl-D-glutamate racemase: FTO60_14175.
* L-Glutamate <=> D-Glutamate (R00260, EC 5.1.1.3). Catalysed by glutamate racemase: FTO60_08515.
* D-Phenylalanine <=> Phenylpyruvate. D-Phenylalanine + 2-Oxoglutarate <=> Phenylpyruvate + D-Glutamate (R01582, EC 2.6.1.21). Catalysed by D-alanine transaminase: FTO60_14170.
* LL-2,6-Diaminoheptanedioate <=> meso-2,6-Diaminoheptanedioate (R02735, EC 5.1.1.7). Catalysed by diaminopimelate epimerase: FTO60_15495.
* meso-2,6-Diaminoheptanedioate => L-Lysine. meso-2,6-Diaminoheptanedioate <=> L-Lysine + CO2 (R00451, EC 4.1.1.20). Catalysed by diaminopimelate decarboxylase: lysA (FTO60_14235).
* D-Lysine => 6-Amino-2-oxohexanoate. D-Lysine + 2-Oxo acid <=> 6-Amino-2-oxohexanoate + D-Amino acid (R02851, EC 2.6.1.21). Catalysed by D-alanine transaminase: FTO60_14170.
